Organism: Ostreococcus lucimarinus
Source: MapMan bin assignment (Mercator4 X4, Ensembl Plants 39)

Genes assigned to this bin (3):
- OSTLU_31186 (hypothetical protein)
- OSTLU_34411 (MPT family transporter: inner membrane translocase (import) Tim50)
- OSTLU_6261 (predicted protein)

MapMan bin: Protein modification > dephosphorylation > aspartate-based protein phosphatase superfamily > FCP phosphatase families > subcluster H/CPL phosphatase
Identifier: 18.10.3.1.4
Parent bin: Protein modification > dephosphorylation > aspartate-based protein phosphatase superfamily > FCP phosphatase families
